A KEGG organism pathway
Organism: Amedibacterium intestinale JCM 30884 (Prokaryotes > Bacteria > other Bacillota > Amedibacterium)
Projected from a reference pathway through KEGG orthologs, so not all of it need apply to this organism.

## Reaction sequence 1 (genes listed for only part of it)
(1) Phosphatidate => CDP-diacylglycerol. CTP + Phosphatidate <=> Diphosphate + CDP-diacylglycerol (R01799, EC 2.7.7.41). Catalysed by phosphatidate cytidylyltransferase: Aargi30884_06890.
(2) CDP-diacylglycerol => Phosphatidylserine. CDP-diacylglycerol + L-Serine <=> CMP + Phosphatidylserine (R01800, EC 2.7.8.8). Catalysed by CDP-diacylglycerol---serine O-phosphatidyltransferase: Aargi30884_08360.
(3) Phosphatidylserine => Phosphatidylethanolamine. Reaction R02055. No gene is listed for this step.

## Further reactions
* sn-Glycerol 3-phosphate <=> Glycerone phosphate. sn-Glycerol 3-phosphate + NAD+ <=> Glycerone phosphate + NADH + H+ (R00842, EC 1.1.1.94). Catalysed by glycerol-3-phosphate dehydrogenase (NAD(P)+): gpsA (Aargi30884_26830).
* sn-Glycerol 3-phosphate <=> Glycerone phosphate. sn-Glycerol 3-phosphate + NADP+ <=> Glycerone phosphate + NADPH + H+ (R00844, EC 1.1.1.94). Catalysed by glycerol-3-phosphate dehydrogenase (NAD(P)+): gpsA.
* sn-Glycerol 3-phosphate => CDP-glycerol. CTP + sn-Glycerol 3-phosphate <=> Diphosphate + CDP-glycerol (R00856, EC 2.7.7.39). Catalysed by glycerol-3-phosphate cytidylyltransferase: tagD2 (Aargi30884_26910).
* sn-Glycerol 3-phosphate => 1-Acyl-sn-glycerol 3-phosphate. Acyl phosphate + sn-Glycerol 3-phosphate <=> 1-Acyl-sn-glycerol 3-phosphate + Orthophosphate (R12241, EC 2.3.1.275). Catalysed by acyl phosphate:glycerol-3-phosphate acyltransferase: plsY (Aargi30884_04240).
* CDP-diacylglycerol => Phosphatidylglycerophosphate. CDP-diacylglycerol + sn-Glycerol 3-phosphate <=> CMP + Phosphatidylglycerophosphate (R01801, EC 2.7.8.5). Catalysed by CDP-diacylglycerol---glycerol-3-phosphate 3-phosphatidyltransferase: pgsA (Aargi30884_07740).
* Phosphatidylglycerol => Cardiolipin. 2 Phosphatidylglycerol <=> Cardiolipin + Glycerol (R07390, EC 2.7.8.-). Catalysed by cardiolipin synthase A/B: Aargi30884_15970.
* Phosphatidylglycerol => Cardiolipin. Phosphatidylglycerol + Phosphatidylethanolamine <=> Cardiolipin + Ethanolamine (R11062, EC 2.7.8.-). Catalysed by cardiolipin synthase C: Aargi30884_22180.

Name of this pathway: Glycerophospholipid metabolism - Amedibacterium intestinale JCM 30884
KEGG pathway aarg00564
Class: Metabolism > Lipid metabolism
